Protoheme biosynthesis in Aspergillus avenaceus

Class: Porphyrin-containing compound metabolism. Proteins placed by automatic annotation (unreviewed entries).

Sub-pathway: protoheme from protoporphyrin-IX
Step 1 of 1: protoporphyrin ferrochelatase (EC 4.98.1.1). Genes: BDV25DRAFT_136287 (A0A5N6U7Q7)
  heme b + 2 H(+) = protoporphyrin IX + Fe(2+) [RHEA:22584]
